# Arabinogalactan biosynthesis - Mycobacterium - Spirosoma sp. KCTC 42546
KEGG pathway spik00572
Organism: Spirosoma sp. KCTC 42546 (Prokaryotes > Bacteria > Bacteroidota > Spirosoma)
Genes are placed on KEGG's reference pathway by orthology. The organism may not use every step.
Only part of this genome's gene assignments is listed here.
Class: Metabolism > Glycan biosynthesis and metabolism

[Reactions]
* Decaprenol phosphate + UDP-N-acetyl-D-glucosamine => GlcNAc-pyrophosphoryldecaprenol. UDP-N-acetyl-D-glucosamine + Decaprenol phosphate <=> UMP + GlcNAc-pyrophosphoryldecaprenol (R12075, EC 2.7.8.35). Catalysed by UDP-GlcNAc:undecaprenyl-phosphate/decaprenyl-phosphate GlcNAc-1-phosphate transferase: EXU85_13685.
